# Monobactam biosynthesis - Caloramator sp. E03
KEGG pathway cale00261
Organism: Caloramator sp. E03 (Prokaryotes > Bacteria > Clostridia > Caloramator)
Projected from a reference pathway through KEGG orthologs, so not all of it need apply to this organism.
Class: Metabolism > Biosynthesis of other secondary metabolites

Reactions
L-Aspartate => 4-Phospho-L-aspartate. ATP + L-Aspartate <=> ADP + 4-Phospho-L-aspartate (R00480, EC 2.7.2.4). Catalysed by aspartate kinase: dapG (FDN13_03890), FDN13_12970, dapG (FDN13_00470).
Pyruvate + L-Aspartate 4-semialdehyde => (2S,4S)-4-Hydroxy-2,3,4,5-tetrahydrodipicolinate. L-Aspartate 4-semialdehyde + Pyruvate <=> (2S,4S)-4-Hydroxy-2,3,4,5-tetrahydrodipicolinate + H2O (R10147, EC 4.3.3.7). Catalysed by 4-hydroxy-tetrahydrodipicolinate synthase: FDN13_04085, dapA (FDN13_12755).
(2S,4S)-4-Hydroxy-2,3,4,5-tetrahydrodipicolinate => 2,3,4,5-Tetrahydrodipicolinate. 2,3,4,5-Tetrahydrodipicolinate + NAD+ + H2O <=> (2S,4S)-4-Hydroxy-2,3,4,5-tetrahydrodipicolinate + NADH + H+ (R04198, EC 1.17.1.8). Catalysed by 4-hydroxy-tetrahydrodipicolinate reductase: FDN13_04090.
(2S,4S)-4-Hydroxy-2,3,4,5-tetrahydrodipicolinate => 2,3,4,5-Tetrahydrodipicolinate. 2,3,4,5-Tetrahydrodipicolinate + NADP+ + H2O <=> (2S,4S)-4-Hydroxy-2,3,4,5-tetrahydrodipicolinate + NADPH + H+ (R04199, EC 1.17.1.8). Catalysed by 4-hydroxy-tetrahydrodipicolinate reductase: FDN13_04090.
(S)-4-Hydroxymandelate => 4-Hydroxyphenylglyoxylate. (S)-4-Hydroxymandelate + Oxygen <=> 4-Hydroxyphenylglyoxylate + Hydrogen peroxide (R06633, EC 1.1.3.46). Catalysed by 4-hydroxymandelate oxidase: FDN13_03910.

Other genes on the map
FDN13_04080: aspartate-semialdehyde dehydrogenase [K00133; EC 1.2.1.11]
